Organism: Fragaria vesca
Source: MapMan bin assignment (PLAZA 5.0)

Co-repressor (5):
FvH4_1g02730 FvH4_2g28650 FvH4_4g18910 FvH4_6g29170 FvH4_7g33770

Co-repressor (2):
FvH4_3g11260, FvH4_6g27000

Co-repressor (5):
FvH4_1g05760, FvH4_2g18440, FvH4_4g29910, FvH4_5g13760, FvH4_6g46820

Repressor (3):
FvH4_1g05660, FvH4_2g05340, FvH4_3g18750

Repressor (2):
FvH4_5g17660, FvH4_7g24480

LEUNIG-SEUSS repressor complex (8):
FvH4_3g08980, FvH4_5g01530, FvH4_4g00520, FvH4_2g14890, FvH4_2g29940, FvH4_1g04170, FvH4_7g29060, FvH4_2g19160

PPD-KIX repressor complex (3):
FvH4_1g02850, FvH4_2g29010, FvH4_4g01120

MapMan bin: RNA biosynthesis > transcriptional regulation > transcriptional repression
Identifier: 15.5.51
Parent bin: RNA biosynthesis > transcriptional regulation
Child terms with annotated genes: RNA biosynthesis > transcriptional regulation > transcriptional repression > transcriptional co-repressor (TPL/TPR) (5); RNA biosynthesis > transcriptional regulation > transcriptional repression > transcriptional co-repressor (ECAP) (2); RNA biosynthesis > transcriptional regulation > transcriptional repression > transcriptional co-repressor (AFP/NINJA) (5); RNA biosynthesis > transcriptional regulation > transcriptional repression > transcriptional repressor (TIE/SPL) (3); RNA biosynthesis > transcriptional regulation > transcriptional repression > transcriptional repressor (NF-X1) (2); RNA biosynthesis > transcriptional regulation > transcriptional repression > LEUNIG-SEUSS repressor complex (8); RNA biosynthesis > transcriptional regulation > transcriptional repression > PPD-KIX repressor complex (3)
